EMBL GEMs Hamadaea tsunoensis DSM 44101: genome-scale metabolic model of Hamadaea tsunoensis DSM 44101
Built automatically with CarveMe from the RefSeq genome (Machado et al. 2018, PMID 30192979).

The model has 1753 reactions, 1231 metabolites and 1020 genes. Metabolites by compartment: cytosol 841, extracellular space 198, periplasm 192.
The model file names no subsystems; reactions are grouped by the subsystem or pathway that their identifiers have in BiGG, VMH, KEGG or MetaCyc, so a group may be only a fragment of its pathway.

Subsystems (reactions, genes):
- Exchange and demand reactions: 200, 0
- Transport, Inner Membrane: 124, 87
- Cofactor and Prosthetic Group Biosynthesis: 118, 121
- Cell Envelope Biosynthesis: 115, 58
- Nucleotide Salvage Pathway: 111, 70
- Glycerophospholipid metabolism: 96, 22
- Alternate Carbon Metabolism: 93, 106
- Transport, Outer Membrane Porin: 84, 2
- Transport: 79, 81
- Membrane Lipid Metabolism: 51, 27
- Arginine and proline metabolism: 41, 44
- Inorganic Ion Transport and Metabolism: 37, 29
- Murein Recycling: 24, 21
- Transport, extracellular: 24, 16
- Purine and Pyrimidine Biosynthesis: 22, 25
- Glycolysis / Gluconeogenesis: 22, 33
- Reactions with no subsystem: 21, 13
- Valine, leucine, and isoleucine metabolism: 19, 18
- Methionine Metabolism: 19, 17
- Tyrosine, Tryptophan, and Phenylalanine Metabolism: 19, 31
- Oxidative Phosphorylation: 18, 35
- Transport, Outer Membrane: 17, 2
- Histidine metabolism: 16, 17
- Folate Metabolism: 14, 14
- Threonine and Lysine Metabolism: 13, 22
- Carbohydrates and related molecules: 11, 8
- Vitamins and Cofactor Biosynthesis: 11, 9
- Fatty Acid Metabolism: 11, 7
- Cysteine Metabolism: 10, 16
- Nitrogen metabolism: 10, 9
- Pyruvate metabolism: 9, 8
- Citric Acid Cycle: 9, 13
- Glycine and Serine Metabolism: 9, 13
- Pentose phosphate pathway: 9, 10
- Membrane Metabolism: 9, 2
- Mannan Metabolism: 9, 3
- Murein Biosynthesis: 8, 6
- Alanine and Aspartate Metabolism: 7, 12
- Amino acids and related molecules: 7, 7
- Phosphate and sulfur: 7, 1
- Tyrosine metabolism: 6, 6
- PHAs Metabolism: 6, 1
- Nucleotides and nucleic acids: 6, 1
- Lysine metabolism: 6, 6
- Xylan Metabolism: 6, 4
- Anaplerotic Reactions: 6, 7
- 4 hydroxyphenylacetate catabolism: 5, 5
- Redox Metabolism: 5, 9
- Sulfur metabolism: 5, 3
- Glutamate metabolism: 5, 12
- Glucan Metabolism: 5, 4
- Pentose and glucuronate interconversions: 4, 4
- TCA cycle: 4, 4
- Amino Acid Metabolism: 4, 6
- Methylglyoxal Metabolism: 4, 7
- Glycine, serine and threonine metabolism: 4, 3
- Membrane bioenergetics: 4, 6
- Polyprenyl Metabolism: 4, 1
- Fructose and mannose metabolism: 4, 3
- Central Metabolism: 4, 8
- Lipopolysaccharide Biosynthesis / Recycling: 4, 0
- Aromatic Acid Breakdown: 3, 2
- Fatty Acid Degradation: 3, 5
- Riboflavin metabolism: 3, 5
- Propanoate metabolism: 3, 7
- Lysine biosynthesis: 3, 2
- Other Amino Acid Metabolism: 3, 4
- Starch and sucrose metabolism: 3, 4
- Aromatic Compound degradation: 3, 3
- Pyrimidine metabolism: 3, 2
- Fatty acid activation: 3, 5
- Galactose metabolism: 3, 2
- Glyoxylate and dicarboxylate metabolism: 3, 3
- Glycine, serine, alanine, and threonine metabolism: 3, 4
- NAD Metabolism: 3, 3
- Aromatic Compounds Degradation, B Ketoadipate pathway: 2, 2
- Lipids: 2, 1
- Nucleotide Metabolism: 2, 2
- Nucleotides: 2, 3
- Purine synthesis: 2, 1
- Glycerolipid metabolism: 2, 4
- Alternate Carbon and Nitrogen source, Amines and Polyamines Metabolism: 2, 2
- Butanoate metabolism: 2, 3
- Folate biosynthesis: 2, 1
- Photosynthesis: 2, 1
- Glutathione metabolism: 2, 2
- Channel-type facilitator: 2, 2
- Laminarine Metabolism: 2, 3
- Biomass and maintenance functions: 2, 3
- Gluconeogenesis: 2, 3
- Respiration: 2, 2
- Ubiquinone and other terpenoid-quinone biosynthesis: 1, 0
- Benzoate degradation: 1, 1
- Aminosugars metabolism: 1, 1
- Vitamins & Cofactor Biosynthesis: 1, 1
- Transport of unknown mechanism: 1, 0
- Thiamine metabolism: 1, 0
- Coenzymes and prosthetic groups: 1, 0
- IMP Biosynthesis: 1, 3
- Ubiquinone Biosynthesis: 1, 1
- Starch metabolism: 1, 1
- Urea cycle/amino group metabolism: 1, 1
- Alanine, aspartate and glutamate metabolism: 1, 1
- UTP/CTP de novo Synthesis: 1, 1
- Valine, leucine and isoleucine degradation: 1, 0
- Cellulose Metabolism: 1, 1
- Fatty acid synthesis: 1, 0
- Methane metabolism: 1, 2
- Iron uptake and metabolism: 1, 0
- Respiratory chain: 1, 2
- One carbon pool by folate: 1, 3
- Putative Transporters: 1, 1
- Glyoxylate Metabolism: 1, 1
- Glycogen Metabolism: 1, 1
- Terpenoid backbone biosynthesis: 1, 1
- Citrate cycle (TCA cycle): 1, 1
- Inositol phosphate metabolism: 1, 1
- 1 2 Propanediol Catabolism: 1, 1
- Inositol Metabolism: 1, 1
- Energy Metabolism: 1, 1
- Nicotinate and nicotinamide metabolism: 1, 1
- Purine metabolism: 1, 1
- Other: 1, 0
- Photorespiration/Glyoxylate Degredation: 1, 1
- CoA Biosynthesis: 1, 1
- Vitamin B6 metabolism: 1, 1
- Pyridoxine Metabolism: 1, 1
- Alternate Carbon source: 1, 0
- Secondary transporters: 1, 1
- Cofactor Metabolism: 1, 1
- Oxidoreduction of electron transfer metabolites: 1, 1
- Lipopolysaccharide biosynthesis: 1, 1
- Cofactor and Prosthetic Group Metabolism: 1, 3
- ATP-driven transport: 1, 5
- Tryptophan metabolism: 1, 3
- Transport, ABC system: 1, 5

Biomass reaction Biomass reaction: 0.000215957 10-Formyltetrahydrofolate + 0.497466 L-Alanine + 0.000215957 S-Adenosyl-L-methionine + 0.286451 L-Arginine + 0.233442 L-Asparagine + 0.233442 L-Aspartate + 52.4155 ATP + 0.00504062 Calcium + 0.00504062 Chloride + 0.000557809 Coenzyme A + 9.68419e-05 Co2+ + 0.129292 CTP + 0.000686609 Cu2+ + 0.0886878 L-Cysteine + 0.0253397 DATP + 0.0261638 DCTP + 0.0261638 DGTP + 0.0253397 DTTP + 0.000215957 Flavin adenine dinucleotide oxidized + 0.00650293 Fe2+ + 0.00756142 Fe3+ + 0.254849 L-Glutamine + 0.254849 L-Glutamate + 0.59329 Glycine + 0.208303 GTP + 47.0666 H2O + 0.0917461 L-Histidine + 0.281354 L-Isoleucine + 0.189029 Potassium + 0.436303 L-Leucine + 0.332324 L-Lysine + 0.148832 L-Methionine + 0.00840103 Magnesium + 0.000215957 5,10-Methylenetetrahydrofolate + 0.000669178 Mn2+ + 9.68419e-05 Menaquinol 8 + 0.00177318 Nicotinamide adenine dinucleotide + 0.000432883 Nicotinamide adenine dinucleotide phosphate + 0.179414 L-Phenylalanine + 0.214074 L-Proline + 0.000215957 Pyridoxal 5'-phosphate + 0.000215957 Riboflavin + 0.208977 L-Serine + 0.004201 Sulfate + 0.000215957 5,6,7,8-Tetrahydrofolate + 0.000215957 Thiamine diphosphate + 0.245675 L-Threonine + 0.0550478 L-Tryptophan + 0.133541 L-Tyrosine + 0.0968419 Undecaprenyl-diphospho-N-acetylmuramoyl-(N-acetylglucosamine)-L-ala-D-glu-meso-2,6-diaminopimeloyl-D-ala-D-ala + 0.139553 UTP + 0.409798 L-Valine + 0.000330231 Zinc => 52.2462 ADP + 52.2462 H+ + 52.242 Phosphate + 0.749462 Diphosphate